# Benzoate degradation - Ferrimonas balearica
KEGG pathway fbl00362
Organism: Ferrimonas balearica (Prokaryotes > Bacteria > other Gammaproteobacteria > Ferrimonas)
Projected from a reference pathway through KEGG orthologs, so not all of it need apply to this organism.
Class: Metabolism > Xenobiotics biodegradation and metabolism

Reactions
3-Oxoadipyl-CoA => Succinyl-CoA + Acetyl-CoA. Succinyl-CoA + Acetyl-CoA <=> CoA + 3-Oxoadipyl-CoA (R00829, EC 2.3.1.16). Catalysed by acetyl-CoA acyltransferase: Fbal_0011, Fbal_2631.
3-Hydroxypimeloyl-CoA => 3-Oxopimeloyl-CoA. 3-Hydroxypimeloyl-CoA + NAD+ <=> 3-Oxopimeloyl-CoA + NADH + H+ (R05305, EC 1.1.1.35). Catalysed by 3-hydroxyacyl-CoA dehydrogenase / enoyl-CoA hydratase / 3-hydroxybutyryl-CoA epimerase: 3-hydroxyacyl-CoA dehydrogenase (Fbal_2630); 3-hydroxyacyl-CoA dehydrogenase / enoyl-CoA hydratase / 3-hydroxybutyryl-CoA epimerase / enoyl-CoA isomerase: Fbal_0012.
3-Oxopimeloyl-CoA => Glutaryl-CoA. 3-Oxopimeloyl-CoA + CoA <=> Glutaryl-CoA + Acetyl-CoA (R05586, EC 2.3.1.16). Catalysed by acetyl-CoA acyltransferase: Fbal_0011, Fbal_2631.
Glutaryl-CoA => Crotonoyl-CoA. Glutaryl-CoA + Electron-transferring flavoprotein <=> Crotonoyl-CoA + Reduced electron-transferring flavoprotein + CO2 (R02488, EC 1.3.8.6). Catalysed by glutaryl-CoA dehydrogenase: Fbal_1144.
Crotonoyl-CoA => (S)-3-Hydroxybutanoyl-CoA. (S)-3-Hydroxybutanoyl-CoA <=> Crotonoyl-CoA + H2O (R03026, EC 4.2.1.17). Catalysed by 3-hydroxyacyl-CoA dehydrogenase / enoyl-CoA hydratase / 3-hydroxybutyryl-CoA epimerase: 3-hydroxyacyl-CoA dehydrogenase; 3-hydroxyacyl-CoA dehydrogenase / enoyl-CoA hydratase / 3-hydroxybutyryl-CoA epimerase / enoyl-CoA isomerase: Fbal_0012.
Acetoacetyl-CoA => Acetyl-CoA. 2 Acetyl-CoA <=> CoA + Acetoacetyl-CoA (R00238, EC 2.3.1.16, 2.3.1.9). Catalysed by acetyl-CoA C-acetyltransferase: Fbal_1018; acetyl-CoA acyltransferase: Fbal_0011, Fbal_2631.
Glutaconyl-1-CoA => Crotonoyl-CoA. Glutaconyl-1-CoA <=> Crotonoyl-CoA + CO2 (R03028, EC 1.3.8.6, 7.2.4.5). Catalysed by carboxybiotin decarboxylase: Fbal_0863.
